Acetyl-CoA biosynthesis in Streptacidiphilus pinicola

Class: Metabolic intermediate biosynthesis. Proteins placed by automatic annotation (unreviewed entries).

Sub-pathway: acetyl-CoA from acetate
Step 1 of 2: acetate kinase (EC 2.7.2.1). Genes: ackA (DN069_28205, A0A2X0K4V2)
  acetate + ATP = acetyl phosphate + ADP [RHEA:11352]
Step 2 of 2: phosphate acetyltransferase (EC 2.3.1.8). Genes: DN069_28210 (A0A2X0IFX0)
  acetyl-CoA + phosphate = acetyl phosphate + CoA [RHEA:19521]
